Organism: Glycine max
Source: MapMan bin assignment (MapMan store resource 533)

Genes assigned to this bin (2):
- LOC100306658 (uncharacterized LOC100306658)
- LOC100777927 (uncharacterized protein At2g27730, mitochondrial)

MapMan bin: Cellular respiration > oxidative phosphorylation > ATP synthase complex > regulation > regulatory protein (IF1)
Identifier: 2.4.6.4.1
Parent bin: Cellular respiration > oxidative phosphorylation > ATP synthase complex > regulation
